# Methylovorus sp. MP688

Carbohydrate-active enzymes of this genome, by CAZy family (locus or protein name [GenBank protein]).
Taxonomy ID: 887061
Lineage: cellular organisms; Bacteria; Pseudomonadati; Pseudomonadota; Betaproteobacteria; Nitrosomonadales; Methylophilaceae; Methylovorus; unclassified Methylovorus
Glycoside Hydrolases (GH) in 29 proteins; GlycosylTransferases (GT) in 41 proteins; Carbohydrate Esterases (CE) in 1 proteins; Carbohydrate-Binding Modules (CBM) in 5 proteins

GH2
  MPQ_0011 (LacZ) [ADQ83210.1]
GH3
  MPQ_1010 (BglX) [ADQ84178.1]
GH8
  MPQ_0042 (CelA) [ADQ83241.1]
GH13
  MPQ_2707 [ADQ85847.1]
  MPQ_2506 (TreY) [ADQ85648.1]
  MPQ_2503 (AmyA) [ADQ85645.1]
  MPQ_2504 [ADQ85646.1]
  MPQ_0676 (partial) [ADQ83851.1]
GH17
  MPQ_1354 [ADQ84515.1]
GH17+GT2
  MPQ_1353 [ADQ84514.1]
GH19
  MPQ_2052 [ADQ85203.1]
GH23
  MPQ_0570 [ADQ83752.1]
  MPQ_1264 [ADQ84428.1]
  MPQ_1823 [ADQ84976.1]
  MPQ_0491 [ADQ83673.1]
  MPQ_1082 [ADQ84247.1]
  MPQ_2233 [ADQ85379.1]
GH23+CBM50+CBM50+CBM50
  MPQ_1527 [ADQ84685.1]
GH57
  MPQ_1348 [ADQ84509.1]
  MPQ_1347 [ADQ84508.1]
GH73
  MPQ_0808 (FlgJ) [ADQ83980.1]
GH102
  MPQ_2722 [ADQ85862.1]
GH104
  MPQ_1234 [ADQ84398.1]
GHnc
  MPQ_1456 [ADQ84615.1]
  MPQ_2486 (RlpA) [ADQ85628.1]
GT2
  MPQ_1831 [ADQ84984.1]
  MPQ_0039 [ADQ83238.1]
  MPQ_1357 [ADQ84518.1]
  MPQ_0107 [ADQ83297.1]
  MPQ_1811 [ADQ84964.1]
  MPQ_1813 [ADQ84966.1]
  MPQ_1815 [ADQ84968.1]
GT4
  MPQ_1925 [ADQ85078.1]
  MPQ_0574 [ADQ83756.1]
  MPQ_2706 [ADQ85846.1]
  MPQ_1832 [ADQ84985.1]
  MPQ_1917 [ADQ85070.1]
  MPQ_1926 [ADQ85079.1]
  MPQ_1874 [ADQ85027.1]
  MPQ_1904 [ADQ85057.1]
  MPQ_1907 [ADQ85060.1]
  MPQ_0108 [ADQ83298.1]
GT5
  MPQ_1512 (GlgA) [ADQ84670.1]
GT9
  MPQ_1924 [ADQ85077.1]
  MPQ_1903 (RfaF) [ADQ85056.1]
  MPQ_1918 [ADQ85071.1]
  MPQ_1922 [ADQ85075.1]
GT14
  MPQ_1819 [ADQ84972.1]
GT19
  MPQ_1471 (LpxB) [ADQ84630.1]
GT26
  MPQ_1828 (fragment) [ADQ84981.1]
GT28
  MPQ_0481 (MurG) [ADQ83663.1]
GT30
  MPQ_2569 (KdtA) [ADQ85711.1]
GT35
  MPQ_1765 (GlgP) [ADQ84918.1]
GT41
  MPQ_1373 (SpY) [ADQ84534.1]
  MPQ_2726 [ADQ85866.1]
GT51
  MPQ_2454 [ADQ85596.1]
  MPQ_2435 [ADQ85577.1]
  MPQ_1131 (PbpC) [ADQ84295.1]
GT83
  MPQ_2639 [ADQ85781.1]
GT84+GH189+GH94
  MPQ_2601 [ADQ85743.1]
GT104
  MPQ_1309 [ADQ84472.1]
GT119
  MPQ_0480 (FtsW) [ADQ83662.1]
  MPQ_2485 [ADQ85627.1]
GT121
  MPQ_1923 [ADQ85076.1]
GTnc
  MPQ_0113 [ADQ83303.1]
CE11
  MPQ_0489 (LpxC) [ADQ83671.1]
CBM48+GH13
  MPQ_1345 (GlgB) [ADQ84506.1]
  MPQ_2505 [ADQ85647.1]
CBM50
  MPQ_0194 (XkdP) [ADQ83383.1]
  MPQ_1025 [ADQ84193.1]